A KEGG organism pathway
Organism: Amycolatopsis rhabdoformis (Prokaryotes > Bacteria > Actinomycetota > Amycolatopsis)
The steps and any description are KEGG's general ones. This genome's genes are matched to them by orthology.
Only part of this genome's gene assignments is listed here.

[Interactions and regulation (reference wiring, genes placed by orthology)]
- ptsP activates VSH64_02950 [ptsH] by phosphorylation.
- VSH64_02950 [ptsH] activates VSH64_02970 [crr] and VSH64_02955 [nagE] by phosphorylation.
- VSH64_02970 [crr] is linked to D-Glucose 6-phosphate (relation type not given).
- VSH64_02955 [nagE] is linked to N-Acetyl-D-glucosamine 6-phosphate (relation type not given).
- VSH64_02970 [crr] is linked to Maltose 6'-phosphate/D-Glucose 6-phosphate (relation type not given).
- VSH64_02970 [crr] is linked to Arbutin 6-phosphate/Salicin 6-phosphate/6-Phospho-beta-D-glucosyl-(1,4)-D-glucose (relation type not given).
- VSH64_02970 [crr] is linked to N-Acetylmuramic acid 6-phosphate (relation type not given).
- VSH64_02970 [crr] is linked to alpha,alpha'-Trehalose 6-phosphate (relation type not given).
- D-Glucose is linked to VSH64_02970 [crr] (relation type not given).
- N-Acetyl-D-glucosamine is linked to VSH64_02955 [nagE] (relation type not given).
- Maltose/D-Glucose is linked to VSH64_02970 [crr] (relation type not given).
- Arbutin/Salicin/Cellobiose is linked to VSH64_02970 [crr] (relation type not given).
- alpha,alpha-Trehalose is linked to VSH64_02970 [crr] (relation type not given).
- N-Acetylmuramate is linked to VSH64_02970 [crr] (relation type not given).

[Genes]
- VSH64_02970: PTS glucose transporter subunit IIA [K02777; EC 2.7.1.-]
- VSH64_02950: HPr family phosphocarrier protein [K02784]
- VSH64_02955: PTS transporter subunit EIIC [K02804; EC 2.7.1.193]
- ptsP (VSH64_36695): phosphoenolpyruvate--protein phosphotransferase [K08483; EC 2.7.3.9]

This pathway is Phosphotransferase system (PTS) - Amycolatopsis rhabdoformis.
KEGG pathway arhd02060
Class: Environmental Information Processing > Membrane transport
